DNA replication in Pterulicium gracile

Class: Genetic information processing. Proteins placed by automatic annotation (unreviewed entries).

Member: ribonucleoside-diphosphate reductase (EC 1.17.4.1). Genes: BDV98DRAFT_649971 (A0A5C3QJ11)
  a 2'-deoxyribonucleoside 5'-diphosphate + [thioredoxin]-disulfide + H2O = a ribonucleoside 5'-diphosphate + [thioredoxin]-dithiol [RHEA:23252]
